Urea degradation in Bradyrhizobium neotropicale

Class: Nitrogen metabolism. Proteins placed by automatic annotation (unreviewed entries).

Sub-pathway: CO(2) and NH(3) from urea (urease route)
Step 1 of 1: urease (EC 3.5.1.5). Genes: ureB (AXW67_39450, A0A176ZEI1), ureC (AXW67_39435, A0A176ZET8), ureA (AXW67_39455, A0A176ZGQ8)
  urea + 2 H2O + H(+) = hydrogencarbonate + 2 NH4(+) [RHEA:20557]
